Organism: Cladophialophora yegresii CBS 114405. Proteins placed by automatic annotation (unreviewed entries).

Sub-pathway: (R)-pantoate from 3-methyl-2-oxobutanoate
Step 1 of 2: 3-methyl-2-oxobutanoate hydroxymethyltransferase (EC 2.1.2.11). Genes: A1O7_00172 (W9W703)
  (6R)-5,10-methylene-5,6,7,8-tetrahydrofolate + 3-methyl-2-oxobutanoate + H2O = 2-dehydropantoate + (6S)-5,6,7,8-tetrahydrofolate [RHEA:11824]

Sub-pathway: (R)-pantothenate from (R)-pantoate and beta-alanine
Step 1 of 1: pantoate--beta-alanine ligase (AMP-forming) (EC 6.3.2.1). Genes: A1O7_08760 (W9WBC0)
  (R)-pantoate + beta-alanine + ATP = (R)-pantothenate + AMP + diphosphate + H(+) [RHEA:10912]

Pathway: (R)-pantothenate biosynthesis (cofactor biosynthesis) in Cladophialophora yegresii CBS 114405.
